Glycolysis in Bradyrhizobium oligotrophicum S58

Class: Carbohydrate degradation. Proteins placed by automatic annotation (unreviewed entries).

Sub-pathway: D-glyceraldehyde 3-phosphate and glycerone phosphate from D-glucose
Step 2 of 4: glucose-6-phosphate isomerase (EC 5.3.1.9). Genes: tal (S58_18100, M4Z4D1)
  alpha-D-glucose 6-phosphate = beta-D-fructose 6-phosphate [RHEA:11816]
Step 4 of 4: fructose-bisphosphate aldolase (EC 4.1.2.13). Genes: S58_12260 (M4Z357), S58_12270 (M4Z379), S58_58800 (M4ZDH0)
  beta-D-fructose 1,6-bisphosphate = D-glyceraldehyde 3-phosphate + dihydroxyacetone phosphate [RHEA:14729]

Sub-pathway: D-glyceraldehyde 3-phosphate from glycerone phosphate
Step 1 of 1: triose-phosphate isomerase (EC 5.3.1.1). Genes: tpiA (S58_35270, M4ZTA0)
  D-glyceraldehyde 3-phosphate = dihydroxyacetone phosphate [RHEA:18585]

Sub-pathway: pyruvate from D-glyceraldehyde 3-phosphate
Step 2 of 5: phosphoglycerate kinase (EC 2.7.2.3). Genes: pgk (S58_12290, M4Z2H5)
  (2R)-3-phosphoglycerate + ATP = (2R)-3-phospho-glyceroyl phosphate + ADP [RHEA:14801]
Step 3 of 5: phosphoglycerate mutase (2,3-diphosphoglycerate-dependent) (EC 5.4.2.11); phosphoglycerate mutase (2,3-diphosphoglycerate-independent) (EC 5.4.2.12). Genes: gpmA (S58_01720, M4Z0Z0)
  (2R)-2-phosphoglycerate = (2R)-3-phosphoglycerate [RHEA:15901]
Step 4 of 5: phosphopyruvate hydratase (EC 4.2.1.11). Genes: eno (S58_35420, M4ZTB5)
  (2R)-2-phosphoglycerate = phosphoenolpyruvate + H2O [RHEA:10164]
Step 5 of 5: pyruvate kinase (EC 2.7.1.40). Genes: S58_25920 (M4Z589), S58_12950 (M4ZM39)
  pyruvate + ATP = phosphoenolpyruvate + ADP + H(+) [RHEA:18157]
